Organism: Solimicrobium silvestre. Proteins placed by automatic annotation (unreviewed entries).

Member: 3-deoxy-8-phosphooctulonate synthase (EC 2.5.1.55). Genes: kdsA (S2091_3010, A0A2S9GXB5)
  D-arabinose 5-phosphate + phosphoenolpyruvate + H2O = 3-deoxy-alpha-D-manno-2-octulosonate-8-phosphate + phosphate [RHEA:14053]

Pathway: lipopolysaccharide biosynthesis (bacterial outer membrane biogenesis) in Solimicrobium silvestre.
